TRNA-queuosine biosynthesis in Acidiphilium rubrum

Class: tRNA modification. Proteins placed by automatic annotation (unreviewed entries).

Member: preQ1 synthase (EC 1.7.1.13). Genes: queF (SAMN05421828_103145, A0A8G2CIM3)
  7-aminomethyl-7-carbaguanine + 2 NADP(+) = 7-cyano-7-carbaguanine + 2 NADPH + 3 H(+) [RHEA:13409]
Member: tRNA-guanosine(34) preQ1 transglycosylase (EC 2.4.2.29). Genes: tgt (SAMN05421828_103144, A0A8G2CIL8)
  7-aminomethyl-7-carbaguanine + guanosine(34) in tRNA = 7-aminomethyl-7-carbaguanosine(34) in tRNA + guanine [RHEA:24104]
Member: S-adenosylmethionine:tRNA ribosyltransferase-isomerase (EC 2.4.99.17). Genes: queA (SAMN05421828_103143, A0A8G2CIM1)
  7-aminomethyl-7-carbaguanosine(34) in tRNA + S-adenosyl-L-methionine = epoxyqueuosine(34) in tRNA + adenine + L-methionine + 2 H(+) [RHEA:32155]
Member: epoxyqueuosine reductase (EC 1.17.99.6). Genes: queG (SAMN05421828_103146, A0A8G2CIL9)
  epoxyqueuosine(34) in tRNA + AH2 = queuosine(34) in tRNA + A + H2O [RHEA:32159]
